Flp/Tad pili in Tessaracoccus flavescens SST-39T

Genome GCF_001998865.1 (Actinomycetota); 5 of 12 orthologous groups present.

- CpaB, Flp/Tad pilus assembly protein CpaB/RcpC (COG3745): BW733_RS11365 (WP_077350584.1, 206 aa)
- CpaE, Flp/Tad pilus assembly ATPase CpaE/TadZ, contains N-terminal REC/TadZ_N domain (COG4963): BW733_RS04915 (WP_161490135.1, 333 aa)
- CpaF, Flp/Tad pilus assembly ATPase CpaF/TadA (COG4962): BW733_RS04910 (WP_077348472.1, 379 aa), BW733_RS09095 (WP_077349843.1, 475 aa)
- TadB, Flp/Tad pilus assembly platform protein TadB (COG4965): BW733_RS04905 (WP_077348470.1, 266 aa), BW733_RS09090 (WP_077349841.1, 286 aa)
- TadC, Flp/Tad pilus assembly platform protein TadC (COG2064): BW733_RS04900 (WP_077348468.1, 241 aa), BW733_RS09085 (WP_077349839.1, 293 aa)
Not found in this genome: CpaA (COG4960), CpaC (COG4964), Flp (COG3847), RcpB (COG6008), TadD (COG5010), TadE (COG4961), TadF (COG6007)
